Purine and Pyrimidine Biosynthesis in Acetobacter nitrogenifigens DSM 23921 LMG 23498
Subsystem of EMBL GEMs Acetobacter nitrogenifigens DSM 23921 LMG 23498, a genome-scale metabolic model of Acetobacter nitrogenifigens DSM 23921 LMG 23498. It holds 23 reactions and 21 genes.
The model file names no subsystems; reactions are grouped by the subsystem or pathway that their identifiers have in BiGG, VMH, KEGG or MetaCyc, so a group may be only a fragment of its pathway.

reaction | equation | compartment | EC | gene rule | PMID
Adenylosuccinate synthase | L-Aspartate + GTP + IMP -> N6-(1,2-Dicarboxyethyl)-AMP + GDP + 2 H+ + Phosphate | cytosol | 6.3.4.4 | WP_026396525.1 | -
Adenylsuccinate lyase | N6-(1,2-Dicarboxyethyl)-AMP <-> AMP + Fumarate | cytosol | 4.3.2.2 | WP_026397353.1 | -
Adenylosuccinate lyase | (S)-2-[5-Amino-1-(5-phospho-D-ribosyl)imidazole-4-carboxamido]succinate <-> 5-Amino-1-(5-Phospho-D-ribosyl)imidazole-4-carboxamide + Fumarate | cytosol | 4.3.2.2 | WP_026397353.1 | -
Phosphoribosylaminoimidazolecarboxamide formyltransferase | 10-Formyltetrahydrofolate + 5-Amino-1-(5-Phospho-D-ribosyl)imidazole-4-carboxamide <-> 5-Formamido-1-(5-phospho-D-ribosyl)imidazole-4-carboxamide + 5,6,7,8-Tetrahydrofolate | cytosol | 2.1.2.3 | WP_026396477.1 | -
IMP cyclohydrolase | H2O + IMP <-> 5-Formamido-1-(5-phospho-D-ribosyl)imidazole-4-carboxamide | cytosol | 3.5.4.10 | WP_026396477.1 | -
Phosphoribosylglycinamide formyltransferase | 10-Formyltetrahydrofolate + N1-(5-Phospho-D-ribosyl)glycinamide <-> N2-Formyl-N1-(5-phospho-D-ribosyl)glycinamide + H+ + 5,6,7,8-Tetrahydrofolate | cytosol | 2.1.2.2 | WP_026396374.1 | -
Phosphoribosylformylglycinamidine synthase | ATP + N2-Formyl-N1-(5-phospho-D-ribosyl)glycinamide + L-Glutamine + H2O -> ADP + 2-(Formamido)-N1-(5-phospho-D-ribosyl)acetamidine + L-Glutamate + H+ + Phosphate | cytosol | 6.3.5.3 | WP_026397357.1 or WP_026397358.1 or (WP_026397357.1 and WP_026397358.1) | -
Phosphoribosylaminoimidazole synthase | ATP + 2-(Formamido)-N1-(5-phospho-D-ribosyl)acetamidine -> ADP + 5-amino-1-(5-phospho-D-ribosyl)imidazole + 2 H+ + Phosphate | cytosol | 6.3.3.1 | WP_026396373.1 | -
Phosphoribosylaminoimidazole carboxylase | 5-amino-1-(5-phospho-D-ribosyl)imidazole + ATP + Bicarbonate -> 5-phosphoribosyl-5-carboxyaminoimidazole + ADP + H+ + Phosphate | cytosol | 6.3.4.18 | WP_026399318.1 | -
Phosphoribosylaminoimidazole carboxylase (mutase rxn) | 5-amino-1-(5-phospho-D-ribosyl)imidazole-4-carboxylate <-> 5-phosphoribosyl-5-carboxyaminoimidazole | cytosol | 5.4.99.18 | WP_084440754.1 | -
Aminoimidazole riboside kinase | ATP + Aminoimidazole-riboside -> ADP + 5-amino-1-(5-phospho-D-ribosyl)imidazole + H+ | cytosol | - | - | -
Aspartate carbamoyltransferase | L-Aspartate + Carbamoyl phosphate -> N-Carbamoyl-L-aspartate + H+ + Phosphate | cytosol | 2.1.3.2 | WP_026398860.1 | -
Dihydroorotase | (S)-Dihydroorotate + H2O <-> N-Carbamoyl-L-aspartate + H+ | cytosol | 3.5.2.3 | WP_026396429.1 or WP_026398859.1 | -
CTP synthase (glutamine) | ATP + L-Glutamine + H2O + UTP -> ADP + CTP + L-Glutamate + 2 H+ + Phosphate | cytosol | 6.3.4.2 | WP_026397147.1 | -
Dihydoorotic acid dehydrogenase  irreversible | (S)-Dihydroorotate + O2 -> Hydrogen peroxide + Orotate | cytosol | 1.3.99.11 | - | -
Orotate phosphoribosyltransferase | Orotidine 5'-phosphate + Diphosphate <-> Orotate + 5-Phospho-alpha-D-ribose 1-diphosphate | cytosol | 2.4.2.10 | WP_026396701.1 or WP_084440605.1 | -
Glutamine phosphoribosyldiphosphate amidotransferase | L-Glutamine + H2O + 5-Phospho-alpha-D-ribose 1-diphosphate -> L-Glutamate + Diphosphate + 5-Phospho-beta-D-ribosylamine | cytosol | 2.4.2.14 | WP_026397987.1 | -
Phosphoribosylglycinamide synthase | ATP + Glycine + 5-Phospho-beta-D-ribosylamine <-> ADP + N1-(5-Phospho-D-ribosyl)glycinamide + H+ + Phosphate | cytosol | 6.3.4.13 | WP_026396373.1 or WP_026398630.1 | -
IMP dehydrogenase | H2O + IMP + NAD+ -> H+ + NADH + Xanthosine 5'-phosphate | cytosol | 1.1.1.205 | WP_026397813.1 | -
GMP synthase | ATP + Ammonium + Xanthosine 5'-phosphate -> AMP + GMP + 2 H+ + Diphosphate | cytosol | 6.3.5.2 | WP_026399130.1 | -
GMP synthase | ATP + L-Glutamine + H2O + Xanthosine 5'-phosphate -> AMP + L-Glutamate + GMP + 2 H+ + Diphosphate | cytosol | 6.3.5.2 | WP_026399130.1 | -
Orotidine-5'-phosphate decarboxylase | H+ + Orotidine 5'-phosphate -> CO2 + UMP | cytosol | 4.1.1.23 | WP_026399157.1 | -
Phosphoribosylaminoimidazolesuccinocarboxamide synthase | 5-amino-1-(5-phospho-D-ribosyl)imidazole-4-carboxylate + L-Aspartate + ATP -> (S)-2-[5-Amino-1-(5-phospho-D-ribosyl)imidazole-4-carboxamido]succinate + ADP + H+ + Phosphate | cytosol | 6.3.2.6 | WP_026397354.1 | -

Genes: WP_026397353.1, WP_026396525.1, WP_026396477.1, WP_026399318.1, WP_084440754.1, WP_026398860.1, WP_026397147.1, WP_026396429.1, WP_026398859.1, WP_026396374.1, WP_026397987.1, WP_026399130.1, WP_026397813.1, WP_026399157.1, WP_026396701.1, WP_084440605.1, WP_026396373.1, WP_026398630.1, WP_026397354.1, WP_026397357.1, WP_026397358.1